L-isoleucine biosynthesis in Thermopolyspora flexuosa

Class: Amino-acid biosynthesis. Proteins placed by automatic annotation (unreviewed entries).

Sub-pathway: 2-oxobutanoate from pyruvate
Step 1 of 3: (R)-citramalate synthase (EC 2.3.3.21). Genes: FHX40_0660 (A0A543ITV1)
  pyruvate + acetyl-CoA + H2O = (3R)-citramalate + CoA + H(+) [RHEA:19045]

Sub-pathway: L-isoleucine from 2-oxobutanoate
Step 1 of 4: acetolactate synthase (EC 2.2.1.6). Genes: FHX40_0647 (A0A543ITT4), FHX40_0646 (A0A543ITV2)
  2 pyruvate + H(+) = (2S)-2-acetolactate + CO2 [RHEA:25249]
Step 2 of 4: ketol-acid reductoisomerase (NADP(+)) (EC 1.1.1.86); ketol-acid reductoisomerase [NAD(P)(+)] (EC 1.1.1.383). Genes: ilvC (FHX40_0648, A0A543ITT6)
  (2R)-2,3-dihydroxy-3-methylbutanoate + NADP(+) = (2S)-2-acetolactate + NADPH + H(+) [RHEA:22068]
  (2R,3R)-2,3-dihydroxy-3-methylpentanoate + NADP(+) = (S)-2-ethyl-2-hydroxy-3-oxobutanoate + NADPH + H(+) [RHEA:13493]
Step 3 of 4: dihydroxy-acid dehydratase (EC 4.2.1.9). Genes: ilvD (FHX40_1095, A0A543IV20)
  (2R)-2,3-dihydroxy-3-methylbutanoate = 3-methyl-2-oxobutanoate + H2O [RHEA:24809]
  (2R,3R)-2,3-dihydroxy-3-methylpentanoate = (S)-3-methyl-2-oxopentanoate + H2O [RHEA:27694]
Step 4 of 4: branched-chain-amino-acid transaminase (EC 2.6.1.42). Genes: FHX40_0658 (A0A543ITU4), ilvE (FHX40_3629, A0A543J245)
  L-valine + 2-oxoglutarate = 3-methyl-2-oxobutanoate + L-glutamate [RHEA:24813]
  L-leucine + 2-oxoglutarate = 4-methyl-2-oxopentanoate + L-glutamate [RHEA:18321]
  L-isoleucine + 2-oxoglutarate = (S)-3-methyl-2-oxopentanoate + L-glutamate [RHEA:24801]
